MapMan bin: DNA damage response > DNA damage sensing and signalling > DNA damage checkpoint activation > 9-1-1 DNA damage sensor complex > component RAD9
Species: Chenopodium quinoa
Database: MapMan bin assignment (PLAZA 5.0)
Identifier: 14.1.3.2.1
Parent bin: DNA damage response > DNA damage sensing and signalling > DNA damage checkpoint activation > 9-1-1 DNA damage sensor complex

Genes assigned to this bin (2):
- LOC110736862 (cell cycle checkpoint control protein RAD9A-like)
- AUR62005199
